MapMan bin: External stimuli response > light > UV-A/blue light > phototropin-mediated photoperception
Species: Cardamine hirsuta
Database: MapMan bin assignment (PLAZA 5.0)
Identifier: 26.1.2.2
Parent bin: External stimuli response > light > UV-A/blue light
Child terms with annotated genes: External stimuli response > light > UV-A/blue light > phototropin-mediated photoperception > phototropin photoreceptor (2); External stimuli response > light > UV-A/blue light > phototropin-mediated photoperception > regulator kinase (BLUS) (1); External stimuli response > light > UV-A/blue light > phototropin-mediated photoperception > phototropin signalling factor (PKS) (4); External stimuli response > light > UV-A/blue light > phototropin-mediated photoperception > phototropin signalling factor (RPT2) (1)

External stimuli response > light > UV-A/blue light > phototropin-mediated photoperception > phototropin photoreceptor (2):
- CARHR149890
- CARHR271950

External stimuli response > light > UV-A/blue light > phototropin-mediated photoperception > regulator kinase (BLUS) (1):
CARHR220700

External stimuli response > light > UV-A/blue light > phototropin-mediated photoperception > phototropin signalling factor (PKS) (4):
- CARHR019460
- CARHR209070
- CARHR145350
- CARHR014700

External stimuli response > light > UV-A/blue light > phototropin-mediated photoperception > phototropin signalling factor (RPT2) (1):
CARHR123970
